Organism: Mycolicibacterium hodleri. Proteins placed by automatic annotation (unreviewed entries).

Sub-pathway: L-homocysteine from O-succinyl-L-homoserine
Step 1 of 1. Genes: metZ (EAH80_25535, A0A502DWY0), metZ (D8S82_13140, A0A544W239)
  O-succinyl-L-homoserine + hydrogen sulfide = L-homocysteine + succinate [RHEA:27826]

Sub-pathway: L-homoserine from L-aspartate
Step 1 of 3: aspartate kinase (EC 2.7.2.4). Genes: EAH80_27015 (A0A502DYH2), D8S82_28260 (A0A544VTC9)
  L-aspartate + ATP = 4-phospho-L-aspartate + ADP [RHEA:23776]
Step 2 of 3: aspartate-semialdehyde dehydrogenase (EC 1.2.1.11). Genes: asd (EAH80_27020, A0A502DVU9), asd (D8S82_28255, A0A544VTD4)
  L-aspartate 4-semialdehyde + phosphate + NADP(+) = 4-phospho-L-aspartate + NADPH + H(+) [RHEA:24284]
Step 3 of 3: homoserine dehydrogenase (EC 1.1.1.3). Genes: EAH80_29420 (A0A502DLK2), D8S82_14405 (A0A544W135)
  L-homoserine + NAD(+) = L-aspartate 4-semialdehyde + NADH + H(+) [RHEA:15757]
  L-homoserine + NADP(+) = L-aspartate 4-semialdehyde + NADPH + H(+) [RHEA:15761]

Sub-pathway: L-methionine from L-homocysteine (MetH route)
Step 1 of 1: methionine synthase (EC 2.1.1.13). Genes: EAH80_14290 (A0A502E8M3), metH (D8S82_28340, A0A544VT43)
  (6S)-5-methyl-5,6,7,8-tetrahydrofolate + L-homocysteine = (6S)-5,6,7,8-tetrahydrofolate + L-methionine [RHEA:11172]

Sub-pathway: O-acetyl-L-homoserine from L-homoserine
Step 1 of 1: homoserine O-acetyltransferase (EC 2.3.1.31). Genes: metXA (EAH80_14110, A0A502EBH2), metXA (D8S82_25525, A0A544VUT0)
  L-homoserine + acetyl-CoA = O-acetyl-L-homoserine + CoA [RHEA:13701]

Pathway: L-methionine biosynthesis via de novo pathway (amino-acid biosynthesis) in Mycolicibacterium hodleri.
